Organism: Monodelphis domestica
Source: TargetScanHuman 8.0
Method: default predictions from seed matches in 3' UTRs; a lower score predicts stronger repression; sites lie in this species' sequence aligned to the human 3' UTR, and genes are matched by the human symbol

Cumulative weighted context++ score -0.4 or lower (19):
TSC22D3, ITM2B, KLF5, VAPB, TMEM185B, IGFBP5, NFATC1, DKFZP779J2370, PLXNA2, RP11-429E11.3, SMAD3, PHACTR4, LMO4, TMEM41B, MSI2, EFS, FGF7, GPALPP1, MAP3K7

Score from -0.4 to -0.2 (69):
HTR2A, GXYLT1, BCL2, SCAF8, NPR3, TSHR, UBE2E3, NUMB, ZNF148, PDIA6, SLC30A8, SLC25A15, TARDBP, CCN2, SECISBP2L, UBE2E1, CTF1, NUAK2, PCMT1, NOVA2, CAT, PHF6, STRN3, MARCKS, PTAR1,
CYB561D1, IGF1R, ATL2, INO80, USP6, PSME4, ARHGAP26, URM1, OTUD4, SELENOI, COL5A2, PRKCE, COL1A1, SVEP1, LIMK1, CD209, SMNDC1, MPST, GIGYF2, MRTFB, ATF3, ABHD17B, TMEM121, GLI3, ADD3,
CRLF3, MAPK7, LBH, C12orf68, NRG1, RBM24, MAF, LIMK2, ATXN7L3B, CTNND1, CPEB2, AFF1, SLC45A4, STXBP1, SLC39A2, EVX2, GDF10, NFIC, WWC3

Score weaker than -0.2, or not scored (124):
- MLLT3 (MLLT3 super elongation complex subunit)
- CELF2 (CUGBP Elav-like family member 2)
- RAB7A (RAB7A, member RAS oncogene family)
- SOX5 (SRY-box transcription factor 5)
- PHTF2 (putative homeodomain transcription factor 2)
- EGLN1 (egl-9 family hypoxia inducible factor 1)
- STYXL2 (serine/threonine/tyrosine interacting like 2)
- PBX3 (PBX homeobox 3)
- XIRP1 (xin actin binding repeat containing 1)
- SLC37A2 (solute carrier family 37 member 2)
- USP42 (ubiquitin specific peptidase 42)
- ITGB1BP1 (integrin subunit beta 1 binding protein 1)
- KIF26B (kinesin family member 26B)
- LIFR (LIF receptor subunit alpha)
- AKIRIN1 (akirin 1)
- KCNC1 (potassium voltage-gated channel subfamily C member 1)
- FRMD5 (FERM domain containing 5)
- DAPK1 (death associated protein kinase 1)
- PDPK1 (3-phosphoinositide dependent protein kinase 1)
- CNNM3 (cyclin and CBS domain divalent metal cation transport mediator 3)
- MYO9A (myosin IXA)
- PDGFRA (platelet derived growth factor receptor alpha)
- UBE3C (ubiquitin protein ligase E3C)
- CACNA1A (calcium voltage-gated channel subunit alpha1 A)
- CSNK1G3
- OSER1 (oxidative stress responsive serine rich 1)
- TENT4B (terminal nucleotidyltransferase 4B)
- FOSL2 (FOS like 2, AP-1 transcription factor subunit)
- CPD (carboxypeptidase D)
- KREMEN2 (kringle containing transmembrane protein 2)
- TRAPPC8 (trafficking protein particle complex subunit 8)
- FAM117A (family with sequence similarity 117 member A)
- ATP8A2 (ATPase phospholipid transporting 8A2)
- PPP1R27 (protein phosphatase 1 regulatory subunit 27)
- NFATC2 (nuclear factor of activated T cells 2)
- CREBZF (CREB/ATF bZIP transcription factor)
- SH3PXD2A (SH3 and PX domains 2A)
- KCNK10 (potassium two pore domain channel subfamily K member 10)
- RASAL2 (RAS protein activator like 2)
- ESRRG (estrogen related receptor gamma)
- AAK1 (AP2 associated kinase 1)
- UPF1 (UPF1 RNA helicase and ATPase)
- LARP1 (La ribonucleoprotein 1, translational regulator)
- SLC38A2 (solute carrier family 38 member 2)
- ETV6 (ETS variant transcription factor 6)
- SVIL (supervillin)
- ZEB1 (zinc finger E-box binding homeobox 1)
- ARHGEF40 (Rho guanine nucleotide exchange factor 40)
- DNMT3A (DNA methyltransferase 3 alpha)
- HECTD1 (HECT domain E3 ubiquitin protein ligase 1)
- TNRC6C (trinucleotide repeat containing adaptor 6C)
- SCML2 (Scm polycomb group protein like 2)
- DDX6 (DEAD-box helicase 6)
- SMARCD2 (SWI/SNF related BAF chromatin remodeling complex subunit D2)
- DYNLL2 (dynein light chain LC8-type 2)
- TET1 (tet methylcytosine dioxygenase 1)
- BNC2 (basonuclin zinc finger protein 2)
- LRP12 (LDL receptor related protein 12)
- HSPA4L (heat shock protein family A (Hsp70) member 4 like)
- SOCS7 (suppressor of cytokine signaling 7)
- VIRMA (vir like m6A methyltransferase associated)
- SLC30A1 (solute carrier family 30 member 1)
- TUBGCP6 (tubulin gamma complex component 6)
- STOX2 (storkhead box 2)
- ASB6 (ankyrin repeat and SOCS box containing 6)
- KCNB1 (potassium voltage-gated channel subfamily B member 1)
- TTYH3 (tweety family member 3)
- FNDC3B (fibronectin type III domain containing 3B)
- KDM2A (lysine demethylase 2A)
- CACNA1C (calcium voltage-gated channel subunit alpha1 C)
- SOX6 (SRY-box transcription factor 6)
- AMMECR1 (AMMECR nuclear protein 1)
- DTNB (dystrobrevin beta)
- CHD6 (chromodomain helicase DNA binding protein 6)
- CACHD1 (cache domain containing 1)
- SLC25A25 (solute carrier family 25 member 25)
- ZBTB44 (zinc finger and BTB domain containing 44)
- SOBP (sine oculis binding protein homolog)
- INO80D (INO80 complex subunit D)
- BPTF (bromodomain PHD finger transcription factor)
- BBC3 (BCL2 binding component 3)
- ZDHHC18 (zDHHC palmitoyltransferase 18)
- DNAAF19 (dynein axonemal assembly factor 19)
- ASH1L (ASH1 like histone lysine methyltransferase)
- MAP1B (microtubule associated protein 1B)
- BMPR2 (bone morphogenetic protein receptor type 2)
- EBF1 (EBF transcription factor 1)
- HABP2 (hyaluronan binding protein 2)
- FAM73B
- THRA (thyroid hormone receptor alpha)
- ADGRA2 (adhesion G protein-coupled receptor A2)
- CALM1 (calmodulin 1)
- TPM3 (tropomyosin 3)
- TET2 (tet methylcytosine dioxygenase 2)
- ITGA6 (integrin subunit alpha 6)
- CRELD1 (CRELD disulfide isomerase 1)
- USP46 (ubiquitin specific peptidase 46)
- USP22 (ubiquitin specific peptidase 22)
- HIPK2 (homeodomain interacting protein kinase 2)
- PTPN11 (protein tyrosine phosphatase non-receptor type 11)
- PAQR3 (progestin and adipoQ receptor family member 3)
- PPM1E (protein phosphatase, Mg2+/Mn2+ dependent 1E)
- GLRA3 (glycine receptor alpha 3)
- THBS1 (thrombospondin 1)
- TRPS1 (transcriptional repressor GATA binding 1)
- USP51
- ATP10A (ATPase phospholipid transporting 10A (putative))
- ANKRD12 (ankyrin repeat domain 12)
- RICTOR (RPTOR independent companion of MTOR complex 2)
- SLC35F1 (solute carrier family 35 member F1)
- DLGAP2 (DLG associated protein 2)
- RSRC2 (arginine and serine rich coiled-coil 2)
- UPF2 (UPF2 regulator of nonsense mediated mRNA decay)
- QKI (QKI, KH domain containing RNA binding)
- MBOAT2 (membrane bound glycerophospholipid O-acyltransferase 2)
- FGF1 (fibroblast growth factor 1)
- SIX4 (SIX homeobox 4)
- DIP2B (DIP2 acetate--CoA ligase B (putative))
- ALDH1L1 (aldehyde dehydrogenase 1 family member L1)
- ABL2 (ABL proto-oncogene 2, non-receptor tyrosine kinase)
- AKAP13 (A-kinase anchoring protein 13)
- GPR180 (G protein-coupled receptor 180)
- ZNF618 (zinc finger protein 618)
- SAMD8 (sterile alpha motif domain containing 8)

microRNA family: miR-143-3p (seed GAGAUGA)
Members: mdo-miR-143-3p UGAGAUGAAGCACUGUAGCUCG
